MapMan bin: Cell cycle organisation > mitosis and meiosis > meiotic recombination > meiotic double strand break initiation > accessory protein (PRD3/PAIR1)
Species: Acer truncatum
Database: MapMan bin assignment (PLAZA 5.0)
Identifier: 13.3.5.2.4
Parent bin: Cell cycle organisation > mitosis and meiosis > meiotic recombination > meiotic double strand break initiation

Genes assigned to this bin (1):
- Atru.chr5.500
